Organism: Zea mays B97
Source: MaizeGDB_E2P2_B97 E2P2 pathway table (computationally predicted pathway/genome database)

Steps:
1. UDP-α-D-galactose <=> UDP-α-D-glucose (EC 5.1.3.2)
   enzyme: UDP-glucose 4-epimerase, encoded by Zm00018ab017710, Zm00018ab045050, Zm00018ab100430, Zm00018ab320640, Zm00018ab323360, Zm00018ab324600, Zm00018ab334720
   follows step 4
2. β-D-galactopyranose => α-D-galactopyranose (EC 5.1.3.3)
   enzyme: aldose 1-epimerase, encoded by Zm00018ab019470, Zm00018ab066400, Zm00018ab083070, Zm00018ab083080, Zm00018ab083100, Zm00018ab228510, Zm00018ab254780, Zm00018ab445010
3. α-D-galactopyranose + ATP => H+ + α-D-galactose 1-phosphate + ADP (EC 2.7.1.6)
   enzyme: galactokinase, encoded by Zm00018ab065590
4. UDP-α-D-glucose + α-D-galactose 1-phosphate => UDP-α-D-galactose + α-D-glucopyranose 1-phosphate (EC 2.7.7.12)
   no enzyme is linked to this step in the database
   follows step 1
5. α-D-glucopyranose 1-phosphate <=> D-glucopyranose 6-phosphate (EC 5.4.2.2)
   enzyme: phosphoglucomutase (alpha-D-glucose-1,6-bisphosphate-dependent), encoded by Zm00018ab057230, Zm00018ab125760, Zm00018ab165060, Zm00018ab224810, Zm00018ab320630, Zm00018ab323560, Zm00018ab383890

Genes (23): Zm00018ab017710, Zm00018ab045050, Zm00018ab100430, Zm00018ab320640, Zm00018ab323360, Zm00018ab324600, Zm00018ab334720, Zm00018ab019470, Zm00018ab066400, Zm00018ab083070, Zm00018ab083080, Zm00018ab083100, Zm00018ab228510, Zm00018ab254780, Zm00018ab445010, Zm00018ab065590, Zm00018ab057230, Zm00018ab125760, Zm00018ab165060, Zm00018ab224810, Zm00018ab320630, Zm00018ab323560, Zm00018ab383890

Pathway name: D-galactose degradation I (Leloir pathway)

Identifier: PWY-6317
Synonyms: Leloir pathway
Pathway class: Galactose Degradation
Linked pathways: β-D-galactopyranose -> lactose degradation III; α-D-glucopyranose 1-phosphate -> glucose and glucose-1-phosphate degradation; D-glucopyranose 6-phosphate -> glycolysis I (from glucose 6-phosphate)
Evidence in the reference record: experimental

Summary (from the reference record of this pathway):
Summary from MetaCyc: The enzymes of the Leloir pathway (here named galactose degradation I (Leloir pathway)) catalyze the conversion of D-galactose to the more metabolically versatile D-glucopyranose 6-phosphate. This pathway is required since galactose itself cannot be used for glycolysis directly. In most organisms five enzymes are required to catalyze this conversion: a galactose-1-epimerase, a galactokinase, a galactose-1-phosphate uridylyltransferase, a UDP-glucose 4-epimerase, and a β-phosphoglucomutase. Galactose-1-epimerase participates by producing the galactokinase substrate α-D-galactose from its β-anomer [PMID 8647345]. The only product of this pathway is β-D-glucose 6-phosphate. The other product, UDP-α-D-glucose, is consumed by galactose-1-phosphate uridylyltransferase, forming a cycle. The cycle requires an initial amount of UDP-α-D-glucose, which is produced by EC 2.7.7.9, UTP—glucose-1-phosphate uridylyltransferase. The only difference between this pathway and the one described in D-galactose degradation V (Leloir pathway) is at the end of the pathway. Here α-D-glucose 1-phosphate first mutarotates spontaneously to form β-D-glucose 1-phosphate, which is converted to β-D-glucose 6-phosphate by EC 5.4.2.6, β-phosphoglucomutase. In D-galactose degradation V (Leloir pathway) α-D-glucose 1-phosphate is converted directly to D-glucopyranose 6-phosphate by the action of EC 5.4.2.2, phosphoglucomutase (α-D-glucose-1,6-bisphosphate-dependent) or EC 5.4.2.5, phosphoglucomutase (glucose-cofactor).
